A KEGG organism pathway
Organism: Comamonas resistens (Prokaryotes > Bacteria > Betaproteobacteria > Comamonas)
The steps and any description are KEGG's general ones. This genome's genes are matched to them by orthology.

## Reaction sequence 1
(1) Pyruvate => (S)-2-Acetolactate. (S)-2-Acetolactate + CO2 <=> 2 Pyruvate (R00226, EC 2.2.1.6). Catalysed by acetolactate synthase I/II/III large subunit: QMY55_14835, QMY55_15395, QMY55_23560; acetolactate synthase I/III small subunit: ilvN (QMY55_15390).
(2) (S)-2-Acetolactate <=> 3-Hydroxy-3-methyl-2-oxobutanoic acid (R05071, EC 1.1.1.86). Catalysed by ketol-acid reductoisomerase: ilvC (QMY55_15385).
(3) 3-Hydroxy-3-methyl-2-oxobutanoic acid <=> (R)-2,3-Dihydroxy-3-methylbutanoate. (R)-2,3-Dihydroxy-3-methylbutanoate + NADP+ <=> 3-Hydroxy-3-methyl-2-oxobutanoic acid + NADPH + H+ (R04440, EC 1.1.1.86). Catalysed by ketol-acid reductoisomerase: ilvC.
Alternative to steps 2-3: (S)-2-Acetolactate => (R)-2,3-Dihydroxy-3-methylbutanoate. (R)-2,3-Dihydroxy-3-methylbutanoate + NADP+ <=> (S)-2-Acetolactate + NADPH + H+ (R04439, EC 1.1.1.86). Catalysed by ketol-acid reductoisomerase: ilvC.
(4) (R)-2,3-Dihydroxy-3-methylbutanoate => 3-Methyl-2-oxobutanoic acid. (R)-2,3-Dihydroxy-3-methylbutanoate <=> 3-Methyl-2-oxobutanoic acid + H2O (R04441, EC 4.2.1.9). Catalysed by dihydroxy-acid dehydratase: ilvD (QMY55_09850).
(5) 3-Methyl-2-oxobutanoic acid => L-Valine. L-Valine + 2-Oxoglutarate <=> 3-Methyl-2-oxobutanoic acid + L-Glutamate (R01214, EC 2.6.1.42). Catalysed by branched-chain amino acid aminotransferase: QMY55_00545.
(6) New starting compound: 2-Oxobutanoate => (S)-2-Aceto-2-hydroxybutanoate. Pyruvate + 2-Oxobutanoate <=> (S)-2-Aceto-2-hydroxybutanoate + CO2 (R08648, EC 2.2.1.6). Catalysed by acetolactate synthase I/II/III large subunit: QMY55_14835, QMY55_15395, QMY55_23560; acetolactate synthase I/III small subunit: ilvN.
(7) (S)-2-Aceto-2-hydroxybutanoate <=> (R)-3-Hydroxy-3-methyl-2-oxopentanoate (R05069, EC 1.1.1.86). Catalysed by ketol-acid reductoisomerase: ilvC.
(8) (R)-3-Hydroxy-3-methyl-2-oxopentanoate <=> (R)-2,3-Dihydroxy-3-methylpentanoate. (R)-2,3-Dihydroxy-3-methylpentanoate + NADP+ <=> (R)-3-Hydroxy-3-methyl-2-oxopentanoate + NADPH + H+ (R05068, EC 1.1.1.86). Catalysed by ketol-acid reductoisomerase: ilvC.
(9) (R)-2,3-Dihydroxy-3-methylpentanoate => (S)-3-Methyl-2-oxopentanoic acid. (R)-2,3-Dihydroxy-3-methylpentanoate <=> (S)-3-Methyl-2-oxopentanoic acid + H2O (R05070, EC 4.2.1.9). Catalysed by dihydroxy-acid dehydratase: ilvD.
(10) (S)-3-Methyl-2-oxopentanoic acid => L-Isoleucine. L-Isoleucine + 2-Oxoglutarate <=> (S)-3-Methyl-2-oxopentanoic acid + L-Glutamate (R02199, EC 2.6.1.42). Catalysed by branched-chain amino acid aminotransferase: QMY55_00545.

## Reaction sequence 2
(1) 3-Methyl-2-oxobutanoic acid + Acetyl-CoA => alpha-Isopropylmalate. alpha-Isopropylmalate + CoA <=> Acetyl-CoA + 3-Methyl-2-oxobutanoic acid + H2O (R01213, EC 2.3.3.13). Catalysed by 2-isopropylmalate synthase: QMY55_11395, QMY55_15370, leuA (QMY55_15375).
(2) alpha-Isopropylmalate <=> (2R,3S)-3-Isopropylmalate. alpha-Isopropylmalate <=> 2-Isopropylmaleate + H2O (R03968, EC 4.2.1.33). Catalysed by 3-isopropylmalate/(R)-2-methylmalate dehydratase large subunit: leuC (QMY55_05545); 3-isopropylmalate/(R)-2-methylmalate dehydratase small subunit: leuD (QMY55_05540). Then: (2R,3S)-3-Isopropylmalate <=> 2-Isopropylmaleate + H2O (R04001, EC 4.2.1.33). Catalysed by 3-isopropylmalate/(R)-2-methylmalate dehydratase large subunit: leuC; 3-isopropylmalate/(R)-2-methylmalate dehydratase small subunit: leuD.
(3) (2R,3S)-3-Isopropylmalate => 4-Methyl-2-oxopentanoate. (2R,3S)-3-Isopropylmalate + NAD+ <=> (2S)-2-Isopropyl-3-oxosuccinate + NADH + H+ (R04426, EC 1.1.1.85). Catalysed by 3-isopropylmalate dehydrogenase: leuB (QMY55_05535). Then: 4-Methyl-2-oxopentanoate + CO2 <=> (2S)-2-Isopropyl-3-oxosuccinate (R01652). Non-enzymatic.

## Reaction sequence 3 (genes listed for only part of it)
(1) Pyruvate => (R)-2-Methylmalate. Reaction R07399. No gene is listed for this step.
(2) (R)-2-Methylmalate => 2-Methylmaleate. (R)-2-Methylmalate <=> 2-Methylmaleate + H2O (R03896, EC 4.2.1.35). Catalysed by 3-isopropylmalate/(R)-2-methylmalate dehydratase large subunit: leuC; 3-isopropylmalate/(R)-2-methylmalate dehydratase small subunit: leuD.
(3) 2-Methylmaleate => D-erythro-3-Methylmalate. 2-Methylmaleate + H2O <=> D-erythro-3-Methylmalate (R03898, EC 4.2.1.35). Catalysed by 3-isopropylmalate/(R)-2-methylmalate dehydratase large subunit: leuC; 3-isopropylmalate/(R)-2-methylmalate dehydratase small subunit: leuD.
(4) D-erythro-3-Methylmalate => 2-Oxobutanoate. 2-Oxobutanoate + CO2 + NADH + H+ <=> D-erythro-3-Methylmalate + NAD+ (R00994, EC 1.1.1.85). Catalysed by 3-isopropylmalate dehydrogenase: leuB.

## Further reactions
L-Threonine => 2-Oxobutanoate. L-Threonine <=> 2-Oxobutanoate + Ammonia (R00996, EC 4.3.1.19). Catalysed by threonine dehydratase: QMY55_00245, ilvA (QMY55_03430).
3-Methyl-2-oxobutanoic acid <=> L-Valine. L-Valine + Pyruvate <=> 3-Methyl-2-oxobutanoic acid + L-Alanine (R01215, EC 2.6.1.66). Catalysed by alanine-synthesizing transaminase: QMY55_05620.
L-Leucine <=> 4-Methyl-2-oxopentanoate. L-Leucine + 2-Oxoglutarate <=> 4-Methyl-2-oxopentanoate + L-Glutamate (R01090, EC 2.6.1.42). Catalysed by branched-chain amino acid aminotransferase: QMY55_00545.

This pathway is Valine, leucine and isoleucine biosynthesis - Comamonas resistens.
KEGG pathway crj00290
Class: Metabolism > Amino acid metabolism

## Modules complete in this genome
Valine/isoleucine biosynthesis, pyruvate => valine / 2-oxobutanoate => isoleucine (M00019)
Isoleucine biosynthesis, threonine => 2-oxobutanoate => isoleucine (M00570)
Leucine biosynthesis, 2-oxoisovalerate => 2-oxoisocaproate (M00432)
